Mitsuaria_sp__H24L5A_SEED_model (LuisSoares/MMinte): D-Alanine metabolism
Organism: Mitsuaria sp. H24L5A
3 reactions and 3 genes.
The model file names no subsystems; reactions are grouped by the subsystem or pathway that their identifiers have in BiGG, VMH, KEGG or MetaCyc, so a group may be only a fragment of its pathway.

1. alanine racemase (rxn00283_c0), EC 5.1.1.1
   L-Alanine <-> D-Alanine  (cytosol_0)
   Genes: fig|557855.3.peg.1506 or fig|557855.3.peg.4891

2. D-Alanine:2-oxoglutarate aminotransferase (rxn00849_c0), EC 2.6.1.21
   2-Oxoglutarate + D-Alanine <-> Pyruvate + D-Glutamate  (cytosol_0)
   Genes: fig|557855.3.peg.4361

3. D-AlanineD-Alanine ligase (ADP-forming) (rxn00851_c0), EC 6.3.2.4
   2 D-Alanine + ATP -> Ala-Ala + H+ + Phosphate + ADP  (cytosol_0)
   Genes: unknown gene